Organism: Zea mays B97
Source: MaizeGDB_E2P2_B97 E2P2 pathway table (computationally predicted pathway/genome database)

Steps:
1. glycerone phosphate + NAD(P)H + H+ => sn-glycerol 3-phosphate + NAD(P)+ (EC 1.1.1.94)
   no enzyme is linked to this step in the database
2. an acyl-CoA + sn-glycerol 3-phosphate => a 2-lysophosphatidate + coenzyme A (EC 2.3.1.15)
   enzyme: glycerol-3-phosphate 1-O-acyltransferase, encoded by Zm00018ab005540, Zm00018ab026100, Zm00018ab050800, Zm00018ab058590, Zm00018ab065580, Zm00018ab119120, Zm00018ab131600, Zm00018ab141400, Zm00018ab152120, Zm00018ab164450, Zm00018ab179150, Zm00018ab233930, Zm00018ab303490, Zm00018ab338960, Zm00018ab365160, Zm00018ab368800, Zm00018ab376600, Zm00018ab414940
3. an acyl-CoA + a 2-lysophosphatidate => a phosphatidate + coenzyme A (EC 2.3.1.51)
   enzyme: 1-acylglycerol-3-phosphate O-acyltransferase, encoded by Zm00018ab105540, Zm00018ab118370, Zm00018ab156340, Zm00018ab171690, Zm00018ab229610, Zm00018ab305850
4. CTP + a phosphatidate + H+ => a CDP-diacylglycerol + diphosphate (EC 2.7.7.41)
   enzyme: phosphatidate cytidylyltransferase, encoded by Zm00018ab100330, Zm00018ab209400, Zm00018ab216840, Zm00018ab239910, Zm00018ab388340
5. a CDP-diacylglycerol + sn-glycerol 3-phosphate => CMP + a phosphatidylglycerophosphate + H+ (EC 2.7.8.5)
   enzyme: CDP-diacylglycerol--glycerol-3-phosphate 1-phosphatidyltransferase, encoded by Zm00018ab155880
6. a phosphatidylglycerophosphate + H2O => a phosphatidylglycerol + phosphate (EC 3.1.3.27)
   enzyme: phosphatidylglycerophosphatase, encoded by Zm00018ab155650

Genes (31): Zm00018ab005540, Zm00018ab026100, Zm00018ab050800, Zm00018ab058590, Zm00018ab065580, Zm00018ab119120, Zm00018ab131600, Zm00018ab141400, Zm00018ab152120, Zm00018ab164450, Zm00018ab179150, Zm00018ab233930, Zm00018ab303490, Zm00018ab338960, Zm00018ab365160, Zm00018ab368800, Zm00018ab376600, Zm00018ab414940, Zm00018ab105540, Zm00018ab118370, Zm00018ab156340, Zm00018ab171690, Zm00018ab229610, Zm00018ab305850, Zm00018ab100330, Zm00018ab209400, Zm00018ab216840, Zm00018ab239910, Zm00018ab388340, Zm00018ab155880, Zm00018ab155650

Pathway name: phosphatidylglycerol biosynthesis II (non-plastidic)

Identifier: PWY4FS-8
Pathway class: Phosphatidylglycerol Biosynthesis
Sub-pathways: CDP-diacylglycerol biosynthesis I
Evidence in the reference record: computational

Summary (from the reference record of this pathway):
The biosynthesis of phosphatidylglycerol occurs at three subcellular locations, chloroplast, mitochondrion and ER. The chloroplastidic pathway (phosphatidylglycerol biosynthesis I (plastidic)) utilizes acyl-ACP as the acyl-donor [PMID 16774646], whereas the non-chloroplastidic pathway (depicted here) uses acyl-CoA as the acyl-donor.
